# Phytohormone action > gibberellin > modification and degradation > gibberellin 2-oxidase (Ga2-Ox)

Organism: Spirodela polyrhiza
Source: MapMan bin assignment (MapMan store resource 545)

Genes assigned to this bin (3):
- spipo18g0032800
- spipo22g0027700
- spipo3g0076600

Identifier: 11.6.3.4
Parent bin: Phytohormone action > gibberellin > modification and degradation
